# Protein biosynthesis > ribosome biogenesis > small ribosomal subunit (SSU) > SSU proteome > component RPS2

Organism: Arabidopsis thaliana
Source: MapMan bin assignment (PLAZA 5.0)

Genes assigned to this bin (6):
- AT1G58684 (Ribosomal protein S5 family protein)
- AT1G58983 (Ribosomal protein S5 family protein)
- AT1G59359 (Ribosomal protein S5 family protein)
- AT2G41840 (Ribosomal protein S5 family protein)
- AT3G57490 (Ribosomal protein S5 family protein)
- XW6 (Ribosomal protein S5 family protein)

Identifier: 17.1.3.1.2
Parent bin: Protein biosynthesis > ribosome biogenesis > small ribosomal subunit (SSU) > SSU proteome
